NAD Metabolism in Clostridium thermoalcaliphilum DSM 7309
Subsystem of EMBL GEMs Clostridium thermoalcaliphilum DSM 7309, a genome-scale metabolic model of Clostridium thermoalcaliphilum DSM 7309. It holds 6 reactions and 4 genes.
The model file names no subsystems; reactions are grouped by the subsystem or pathway that their identifiers have in BiGG, VMH, KEGG or MetaCyc, so a group may be only a fragment of its pathway.

reaction | equation | compartment | EC | gene rule | PMID
Nicotinate-mononucleotide adenylyltransferase | ATP + Deamino-NAD+ + L-Glutamine + H2O -> AMP + L-Glutamate + H+ + NAD+ + Diphosphate | cytosol | 6.3.5.1 | WP_079410042.1 | -
Nicotinamide ribonucleotide phosphohydrolase | H2O + NMN -> Phosphate + N Ribosylnicotinamide C11H15N2O5 | cytosol | 3.1.3.5 | WP_079410877.1 | -
Purine nucleoside phosphorylase | Phosphate + N Ribosylnicotinamide C11H15N2O5 <-> H+ + Nicotinamide + Alpha-D-Ribose 1-phosphate | cytosol | 2.4.2.1 | WP_079410407.1 or WP_079410409.1 | -
Nucleotide phosphatase | H+ + Nicotinate + Alpha-D-Ribose 1-phosphate -> Phosphate + Nicotinate D-ribonucleoside | cytosol | 2.4.2.1 | WP_079410409.1 | -
Nicotinate D-ribonucleotide synthase (ATP) | ATP + Nicotinate D-ribonucleoside -> ADP + H+ + Nicotinate D-ribonucleotide | cytosol | 2.7.1.173 | - | -
5'-nucleotidase | H2O + Nicotinate D-ribonucleotide -> Phosphate + Nicotinate D-ribonucleoside | cytosol | 3.1.3.5 | WP_079410877.1 | -